A KEGG organism pathway
Organism: Leclercia adecarboxylata (Prokaryotes > Bacteria > Enterobacteria > Leclercia)
The steps and any description are KEGG's general ones. This genome's genes are matched to them by orthology.

Reaction sequence 1
Step 1: Pyruvate + Thiamin diphosphate => 2-(alpha-Hydroxyethyl)thiamine diphosphate. Pyruvate + Thiamin diphosphate <=> 2-(alpha-Hydroxyethyl)thiamine diphosphate + CO2 (R00014, EC 1.2.4.1). Catalysed by pyruvate dehydrogenase E1 component: aceE (APT61_18490).
Step 2: 2-(alpha-Hydroxyethyl)thiamine diphosphate + Enzyme N6-(lipoyl)lysine <=> [Dihydrolipoyllysine-residue acetyltransferase] S-acetyldihydrolipoyllysine + Thiamin diphosphate (R03270, EC 1.2.4.1). Catalysed by pyruvate dehydrogenase E1 component: aceE.
Step 3: [Dihydrolipoyllysine-residue acetyltransferase] S-acetyldihydrolipoyllysine <=> Acetyl-CoA + Enzyme N6-(dihydrolipoyl)lysine. Acetyl-CoA + Enzyme N6-(dihydrolipoyl)lysine <=> CoA + [Dihydrolipoyllysine-residue acetyltransferase] S-acetyldihydrolipoyllysine (R02569, EC 2.3.1.12). Catalysed by pyruvate dehydrogenase E2 component (dihydrolipoyllysine-residue acetyltransferase): aceF (APT61_18485).
* Alternative to steps 1-3: Pyruvate => Acetyl-CoA. Pyruvate + CoA + NAD+ <=> Acetyl-CoA + CO2 + NADH + H+ (R00209, EC 1.2.1.104). Catalysed by pyruvate dehydrogenase E1 component: aceE; dihydrolipoyl dehydrogenase: APT61_18480; pyruvate dehydrogenase E2 component (dihydrolipoyllysine-residue acetyltransferase): aceF. Alternatively: 2 Reduced ferredoxin + Acetyl-CoA + CO2 + 2 H+ <=> 2 Oxidized ferredoxin + Pyruvate + CoA (R01196, EC 1.2.7.1). Catalysed by pyruvate-ferredoxin/flavodoxin oxidoreductase: APT61_09965. Alternatively: Pyruvate + CoA + Oxidized flavodoxin <=> Acetyl-CoA + CO2 + Reduced flavodoxin (R10866, EC 1.2.8.1). Catalysed by pyruvate-ferredoxin/flavodoxin oxidoreductase: APT61_09965.
Step 4: Enzyme N6-(dihydrolipoyl)lysine <=> Enzyme N6-(lipoyl)lysine. Enzyme N6-(dihydrolipoyl)lysine + NAD+ <=> Enzyme N6-(lipoyl)lysine + NADH + H+ (R07618, EC 1.8.1.4). Catalysed by dihydrolipoyl dehydrogenase: APT61_18480.

Reaction sequence 2
Step 1: Acetyl-CoA <=> Acetyl phosphate. Acetyl-CoA + Orthophosphate <=> CoA + Acetyl phosphate (R00230, EC 2.3.1.8). Catalysed by phosphate acetyltransferase: APT61_06785.
Step 2: Acetyl phosphate <=> Acetate. ATP + Acetate <=> ADP + Acetyl phosphate (R00315, EC 2.7.2.1). Catalysed by acetate kinase: APT61_06790.

Reaction sequence 3
Step 1: Phosphoenolpyruvate + CO2 => Oxaloacetate. Orthophosphate + Oxaloacetate <=> H2O + Phosphoenolpyruvate + CO2 (R00345, EC 4.1.1.31). Catalysed by phosphoenolpyruvate carboxylase: APT61_00665.
Step 2: Oxaloacetate <=> (S)-Malate. (S)-Malate + NAD+ <=> Oxaloacetate + NADH + H+ (R00342, EC 1.1.1.37). Catalysed by malate dehydrogenase: APT61_02480.

Further reactions
* (S)-Malate <=> Pyruvate + CO2. (S)-Malate + NADP+ <=> Pyruvate + CO2 + NADPH + H+ (R00216, EC 1.1.1.40). Catalysed by malate dehydrogenase (oxaloacetate-decarboxylating)(NADP+): APT61_06270.
* Pyruvate <=> Phosphoenolpyruvate. ATP + Pyruvate + H2O <=> AMP + Phosphoenolpyruvate + Orthophosphate (R00199, EC 2.7.9.2). Catalysed by pyruvate, water dikinase: APT61_12935.
* Phosphoenolpyruvate => Pyruvate. ATP + Pyruvate <=> ADP + Phosphoenolpyruvate (R00200, EC 2.7.1.40). Catalysed by pyruvate kinase: APT61_08605, APT61_12870.
* Acetyl phosphate => Acetate. Acetyl phosphate + H2O <=> Acetate + Orthophosphate (R00317, EC 3.6.1.7). Catalysed by acylphosphatase: APT61_14715.
* Acetyl-CoA + Formate <=> Pyruvate. Acetyl-CoA + Formate <=> CoA + Pyruvate (R00212, EC 2.3.1.54). Catalysed by formate C-acetyltransferase: APT61_02985, APT61_14995.
* Acetate <=> Acetyl adenylate. ATP + Acetate <=> Diphosphate + Acetyl adenylate (R00316, EC 6.2.1.1). Catalysed by acetyl-CoA synthetase: APT61_20780.
* Acetyl adenylate <=> Acetyl-CoA. Acetyl adenylate + CoA <=> AMP + Acetyl-CoA (R00236, EC 6.2.1.1). Catalysed by acetyl-CoA synthetase: APT61_20780.
* Acetyl-CoA => Acetoacetyl-CoA. 2 Acetyl-CoA <=> CoA + Acetoacetyl-CoA (R00238, EC 2.3.1.9). Catalysed by acetyl-CoA C-acetyltransferase: APT61_04280.
* Acetyl-CoA => (S)-Malate. (S)-Malate + CoA <=> Acetyl-CoA + H2O + Glyoxylate (R00472, EC 2.3.3.9). Catalysed by malate synthase: APT61_21075.
* (S)-Malate <=> Pyruvate. (S)-Malate + NAD+ <=> Pyruvate + CO2 + NADH + H+ (R00214, EC 1.1.1.38). Catalysed by malate dehydrogenase (oxaloacetate-decarboxylating): APT61_11195.
* Pyruvate => Acetate. Pyruvate + Ubiquinone + H2O <=> Acetate + Ubiquinol + CO2 (R03145, EC 1.2.5.1). Catalysed by pyruvate dehydrogenase (quinone): APT61_15145.
* Acetyl-CoA => Malonyl-CoA. ATP + Acetyl-CoA + HCO3- <=> ADP + Orthophosphate + Malonyl-CoA (R00742, EC 6.4.1.2). Catalysed by acetyl-CoA carboxylase, biotin carboxylase subunit: APT61_02370; acetyl-CoA carboxylase carboxyl transferase subunit alpha: APT61_18180; acetyl-CoA carboxylase carboxyl transferase subunit beta: APT61_06695; acetyl-CoA carboxylase biotin carboxyl carrier protein: APT61_02375.
* Acetyl-CoA => alpha-Isopropylmalate. alpha-Isopropylmalate + CoA <=> Acetyl-CoA + 3-Methyl-2-oxobutanoic acid + H2O (R01213, EC 2.3.3.13). Catalysed by 2-isopropylmalate synthase: APT61_14485, APT61_18680.
* Pyruvate <=> (R)-Lactate. (R)-Lactate + Quinone <=> Pyruvate + Hydroquinone (R11591, EC 1.1.5.12). Catalysed by D-lactate dehydrogenase (quinone): APT61_07360.
* (R)-Lactate <=> Pyruvate. (R)-Lactate + NAD+ <=> Pyruvate + NADH + H+ (R00704, EC 1.1.1.28). Catalysed by D-lactate dehydrogenase (quinone): APT61_07360; D-lactate dehydrogenase: APT61_09980.
* Oxaloacetate <=> Phosphoenolpyruvate. ATP + Oxaloacetate <=> ADP + Phosphoenolpyruvate + CO2 (R00341, EC 4.1.1.49). Catalysed by phosphoenolpyruvate carboxykinase (ATP): APT61_01745.
* Phosphoenolpyruvate => Pyruvate. Nucleoside triphosphate + Pyruvate <=> NDP + Phosphoenolpyruvate (R02320, EC 2.7.1.40). Catalysed by pyruvate kinase: APT61_08605, APT61_12870.
* (S)-Malate <=> Fumarate. (S)-Malate <=> Fumarate + H2O (R01082, EC 4.2.1.2). Catalysed by fumarate hydratase D: APT61_12850; fumarate hydratase, class I: APT61_12190; fumarate hydratase, class II: fumC (APT61_12185).
* Fumarate => Succinate. Quinone + Succinate <=> Hydroquinone + Fumarate (R02164, EC 1.3.5.1). Catalysed by succinate dehydrogenase flavoprotein subunit: APT61_20425; succinate dehydrogenase iron-sulfur subunit: APT61_20430; succinate dehydrogenase subunit C: APT61_20435; succinate dehydrogenase subunit D: APT61_20440.
* (S)-Malate <=> Oxaloacetate. (S)-Malate + FAD <=> Oxaloacetate + FADH2 (R01257, EC 1.1.5.4). Catalysed by malate dehydrogenase (quinone): APT61_07055.
* (S)-Lactate => Pyruvate. (S)-Lactate + 2 Ferricytochrome c <=> Pyruvate + 2 Ferrocytochrome c + 2 H+ (R00196, EC 1.1.2.3). Catalysed by L-lactate dehydrogenase (cytochrome): lldD (APT61_21540).
* (S)-Lactate <=> Pyruvate. (S)-Lactate + NAD+ <=> Pyruvate + NADH + H+ (R00703, EC 1.1.1.27). Catalysed by L-lactate dehydrogenase: ldh (APT61_11495).
* Ethanol <=> Acetaldehyde. Ethanol + NADP+ <=> Acetaldehyde + NADPH + H+ (R00746, EC 1.1.1.2). Catalysed by alcohol/geraniol dehydrogenase (NADP+): APT61_02570; alcohol dehydrogenase (NADP+): APT61_17750.
* Acetaldehyde <=> Acetyl-CoA. Acetaldehyde + CoA + NAD+ <=> Acetyl-CoA + NADH + H+ (R00228, EC 1.2.1.10). Catalysed by acetaldehyde dehydrogenase / alcohol dehydrogenase: APT61_09390.
* Acetaldehyde <=> Acetate. Acetaldehyde + NAD+ + H2O <=> Acetate + NADH + H+ (R00710, EC 1.2.1.3). Catalysed by aldehyde dehydrogenase (NAD+): APT61_19590.
* Acetaldehyde <=> Acetate. Acetaldehyde + NADP+ + H2O <=> Acetate + NADPH + H+ (R00711, EC 1.2.1.-). Catalysed by aldehyde dehydrogenase: APT61_21475.
* Ethanol <=> Acetaldehyde. Ethanol + NAD+ <=> Acetaldehyde + NADH + H+ (R00754, EC 1.1.1.1). Catalysed by S-(hydroxymethyl)glutathione dehydrogenase / alcohol dehydrogenase: APT61_10500; acetaldehyde dehydrogenase / alcohol dehydrogenase: APT61_09390; alcohol dehydrogenase, propanol-preferring: adhP (APT61_11170); alcohol dehydrogenase: APT61_00400.
* (R)-S-Lactoylglutathione => (R)-Lactate. (R)-S-Lactoylglutathione + H2O <=> Glutathione + (R)-Lactate (R01736, EC 3.1.2.6). Catalysed by hydroxyacylglutathione hydrolase: APT61_14880, APT61_18040.
* (R)-Lactaldehyde <=> Methylglyoxal. (R)-Lactaldehyde + NAD+ <=> Methylglyoxal + NADH + H+ (R02527, EC 1.1.1.79). Catalysed by glyoxylate/hydroxypyruvate reductase: ghrA (APT61_14270).
* Methylglyoxal => Pyruvate. Methylglyoxal + NAD+ + H2O <=> Pyruvate + NADH + H+ (R00203, EC 1.2.1.22). Catalysed by lactaldehyde dehydrogenase / glycolaldehyde dehydrogenase: APT61_10190.
* (S)-Lactaldehyde => (S)-Lactate. (S)-Lactaldehyde + NAD+ + H2O <=> (S)-Lactate + NADH + H+ (R01446, EC 1.2.1.22). Catalysed by lactaldehyde dehydrogenase / glycolaldehyde dehydrogenase: APT61_10190.
* (R)-S-Lactoylglutathione <=> Methylglyoxal. (R)-S-Lactoylglutathione <=> Glutathione + Methylglyoxal (R02530, EC 4.4.1.5). Catalysed by lactoylglutathione lyase: APT61_12675, APT61_19660.

Other genes on the map
* APT61_21355: D-glycerate dehydrogenase [K00090; EC 1.1.1.79, 1.1.1.81, 1.1.1.215]
* APT61_08890: isomerase/hydrolase [K29029; EC 5.3.2.2]

Compounds on the reference map, across all species
Pyruvate; Acetyl-CoA; Acetate; Oxaloacetate; Succinate; Formate; Thiamin diphosphate; Phosphoenolpyruvate; Malonyl-CoA; Acetaldehyde; Fumarate; (S)-Malate; (S)-Lactate; Acetyl phosphate; (R)-Lactate; Acetoacetyl-CoA; (S)-Lactaldehyde; Ethanol; Methylglyoxal; (R)-Lactaldehyde; (R)-2-Hydroxybutane-1,2,4-tricarboxylate; (R)-2-Ethylmalate; alpha-Isopropylmalate; Acetylenedicarboxylate; (R)-S-Lactoylglutathione; 2-Hydroxyethylenedicarboxylate; 2-(alpha-Hydroxyethyl)thiamine diphosphate; Acetyl adenylate; 2-Propylmalate; Enzyme N6-(lipoyl)lysine; Enzyme N6-(dihydrolipoyl)lysine; [Dihydrolipoyllysine-residue acetyltransferase] S-acetyldihydrolipoyllysine

Name of this pathway: Pyruvate metabolism - Leclercia adecarboxylata
KEGG pathway lax00620
Class: Metabolism > Carbohydrate metabolism

Modules complete in this genome
* Phosphate acetyltransferase-acetate kinase pathway, acetyl-CoA => acetate (M00579)
* CAM (Crassulacean acid metabolism), dark (M00168)
* Pyruvate oxidation, pyruvate => acetyl-CoA (M00307)

Related pathways
* Glycolysis / Gluconeogenesis; Citrate cycle (TCA cycle); Fatty acid biosynthesis; Alanine, aspartate and glutamate metabolism; Glycine, serine and threonine metabolism; Valine, leucine and isoleucine biosynthesis; Lysine biosynthesis; Glyoxylate and dicarboxylate metabolism; Propanoate metabolism; Butanoate metabolism; Nicotinate and nicotinamide metabolism
